Organism: Corynebacterium flavescens. Proteins placed by automatic annotation (unreviewed entries).

Sub-pathway: L-homoserine from L-aspartate
Step 1 of 3: aspartate kinase (EC 2.7.2.4). Genes: CFLV_01295 (A0A1L7CJL4)
  L-aspartate + ATP = 4-phospho-L-aspartate + ADP [RHEA:23776]
Step 2 of 3: aspartate-semialdehyde dehydrogenase (EC 1.2.1.11). Genes: asd (CFLV_01300, A0A1L7CJC2)
  L-aspartate 4-semialdehyde + phosphate + NADP(+) = 4-phospho-L-aspartate + NADPH + H(+) [RHEA:24284]
Step 3 of 3: homoserine dehydrogenase (EC 1.1.1.3). Genes: CFLV_05075 (A0A1L7CLC0)
  L-homoserine + NAD(+) = L-aspartate 4-semialdehyde + NADH + H(+) [RHEA:15757]
  L-homoserine + NADP(+) = L-aspartate 4-semialdehyde + NADPH + H(+) [RHEA:15761]

Sub-pathway: O-acetyl-L-homoserine from L-homoserine
Step 1 of 1: homoserine O-acetyltransferase (EC 2.3.1.31). Genes: metXA (CFLV_02710, A0A1L7CK92)
  L-homoserine + acetyl-CoA = O-acetyl-L-homoserine + CoA [RHEA:13701]

Not placed at a step:
Other members. Genes: CFLV_00170 (A0A1L7CIU8)

Pathway: L-methionine biosynthesis via de novo pathway (amino-acid biosynthesis) in Corynebacterium flavescens.
